A KEGG organism pathway
Organism: Gluconobacter thailandicus (Prokaryotes > Bacteria > Alphaproteobacteria > Gluconobacter)
Derived from the reference map by orthology, which does not show that the pathway is active here.

## Reaction sequence 1
Step 1: L-Aspartate => 4-Phospho-L-aspartate. ATP + L-Aspartate <=> ADP + 4-Phospho-L-aspartate (R00480, EC 2.7.2.4). Catalysed by aspartate kinase: FXF46_15125.
Step 2: 4-Phospho-L-aspartate => L-Aspartate 4-semialdehyde. L-Aspartate 4-semialdehyde + Orthophosphate + NADP+ <=> 4-Phospho-L-aspartate + NADPH + H+ (R02291, EC 1.2.1.11). Catalysed by aspartate-semialdehyde dehydrogenase: FXF46_04795.
Step 3: L-Aspartate 4-semialdehyde <=> L-Homoserine. L-Homoserine + NAD+ <=> L-Aspartate 4-semialdehyde + NADH + H+ (R01773, EC 1.1.1.3). Catalysed by homoserine dehydrogenase: FXF46_07980. Alternatively: L-Homoserine + NADP+ <=> L-Aspartate 4-semialdehyde + NADPH + H+ (R01775, EC 1.1.1.3). Catalysed by homoserine dehydrogenase: FXF46_07980.
Step 4: L-Homoserine => O-Phospho-L-homoserine. ATP + L-Homoserine <=> ADP + O-Phospho-L-homoserine (R01771, EC 2.7.1.39). Catalysed by homoserine kinase type II: FXF46_00295.
Step 5: O-Phospho-L-homoserine => L-Threonine. O-Phospho-L-homoserine + H2O <=> L-Threonine + Orthophosphate (R01466, EC 4.2.3.1). Catalysed by threonine synthase: FXF46_09870.

## Reaction sequence 2
Step 1: 3-Phospho-D-glycerate <=> 3-Phosphonooxypyruvate. 3-Phospho-D-glycerate + NAD+ <=> 3-Phosphonooxypyruvate + NADH + H+ (R01513, EC 1.1.1.95). Catalysed by D-3-phosphoglycerate dehydrogenase / 2-oxoglutarate reductase: FXF46_12275, serA (FXF46_15270).
Step 2: 3-Phosphonooxypyruvate <=> O-Phospho-L-serine. O-Phospho-L-serine + 2-Oxoglutarate <=> 3-Phosphonooxypyruvate + L-Glutamate (R04173, EC 2.6.1.52). Catalysed by phosphoserine aminotransferase: FXF46_02895.
Step 3: O-Phospho-L-serine => L-Serine. O-Phospho-L-serine + H2O <=> L-Serine + Orthophosphate (R00582, EC 3.1.3.3). Catalysed by phosphoserine phosphatase: serB (FXF46_05865).

## Reaction sequence 3
Step 1: Glycine + Lipoylprotein <=> [Protein]-S8-aminomethyldihydrolipoyllysine + CO2 (R03425, EC 1.4.4.2). Catalysed by glycine cleavage system P protein (glycine dehydrogenase): gcvP (FXF46_05930).
Step 2: [Protein]-S8-aminomethyldihydrolipoyllysine + Tetrahydrofolate <=> Dihydrolipoylprotein + 5,10-Methylenetetrahydrofolate + Ammonia (R04125, EC 2.1.2.10). Catalysed by glycine cleavage system T protein (aminomethyltransferase): gcvT (FXF46_05920).
Step 3: Dihydrolipoylprotein => Lipoylprotein. Dihydrolipoylprotein + NAD+ <=> Lipoylprotein + NADH + H+ (R03815, EC 1.8.1.4). Catalysed by dihydrolipoyl dehydrogenase: lpdA (FXF46_13995).
Step 4: From the substrate of step 2: Glycine + Tetrahydrofolate => Ammonia + 5,10-Methylenetetrahydrofolate. Glycine + Tetrahydrofolate + NAD+ <=> 5,10-Methylenetetrahydrofolate + Ammonia + CO2 + NADH + H+ (R01221, EC 1.4.1.27). Catalysed by glycine cleavage system P protein (glycine dehydrogenase): gcvP; dihydrolipoyl dehydrogenase: lpdA; glycine cleavage system T protein (aminomethyltransferase): gcvT; glycine cleavage system H protein: gcvH (FXF46_05925).

## Further reactions
- Glycine <=> L-Serine. 5,10-Methylenetetrahydrofolate + Glycine + H2O <=> Tetrahydrofolate + L-Serine (R00945, EC 2.1.2.1). Catalysed by glycine hydroxymethyltransferase: FXF46_14090.
- L-Serine => Pyruvate. L-Serine <=> Pyruvate + Ammonia (R00220, EC 4.3.1.17, 4.3.1.19). Catalysed by L-serine dehydratase: FXF46_08460; threonine dehydratase: FXF46_01250.
- L-Threonine <=> Glycine. L-Threonine <=> Glycine + Acetaldehyde (R00751, EC 4.1.2.48). Catalysed by threonine aldolase: FXF46_04300.
- Glycine => Glyoxylate. Glycine + H2O + Oxygen <=> Glyoxylate + Ammonia + Hydrogen peroxide (R00366, EC 1.4.3.3). Catalysed by D-amino-acid oxidase: FXF46_12830.
- Glycine => 5-Aminolevulinate. Succinyl-CoA + Glycine <=> 5-Aminolevulinate + CoA + CO2 (R00830, EC 2.3.1.37). Catalysed by 5-aminolevulinate synthase: hemA (FXF46_08540).
- Glycine <=> L-Allothreonine. L-Allothreonine <=> Glycine + Acetaldehyde (R06171, EC 4.1.2.48). Catalysed by threonine aldolase: FXF46_04300.
- L-Allothreonine => L-2-Amino-3-oxobutanoic acid. L-Allothreonine + NADP+ <=> L-2-Amino-3-oxobutanoic acid + NADPH + H+ (R10851, EC 1.1.1.381). Catalysed by 3-hydroxy acid dehydrogenase / malonic semialdehyde reductase: FXF46_02840.
- L-Threonine => 2-Oxobutanoate. L-Threonine <=> 2-Oxobutanoate + Ammonia (R00996, EC 4.3.1.19). Catalysed by threonine dehydratase: FXF46_01250.
- L-Serine => Phosphatidylserine. CDP-diacylglycerol + L-Serine <=> CMP + Phosphatidylserine (R01800, EC 2.7.8.8). Catalysed by CDP-diacylglycerol---serine O-phosphatidyltransferase: FXF46_01040.
- L-Serine => L-Tryptophan. L-Serine + Indoleglycerol phosphate <=> L-Tryptophan + D-Glyceraldehyde 3-phosphate + H2O (R02722, EC 4.2.1.20). Catalysed by tryptophan synthase alpha chain: FXF46_06340; tryptophan synthase beta chain: trpB (FXF46_06335).
- D-Glycerate => 2-Phospho-D-glycerate. D-Glycerate + ATP <=> 2-Phospho-D-glycerate + ADP (R08572, EC 2.7.1.165). Catalysed by glycerate 2-kinase: FXF46_07560.
- 2-Phospho-D-glycerate <=> 3-Phospho-D-glycerate (R01518, EC 5.4.2.12). Catalysed by 2,3-bisphosphoglycerate-independent phosphoglycerate mutase: FXF46_01280.

## Other genes on the map
- FXF46_02405: glyoxylate/hydroxypyruvate reductase
- FXF46_15970: glyoxylate/hydroxypyruvate reductase

This pathway is Glycine, serine and threonine metabolism - Gluconobacter thailandicus.
KEGG pathway gti00260
Class: Metabolism > Amino acid metabolism

## Modules complete in this genome
- Serine biosynthesis, glycerate-3P => serine (M00020)
- Threonine biosynthesis, aspartate => homoserine => threonine (M00018)
- Glycine cleavage system (M00621)
